Arginine biosynthesis II (acetyl cycle)

Organism: Synechocystis sp. PCC 6803
Source: Plant Reactome R-SPC-1119622; GO: obsolete L-arginine biosynthetic process via ornithine (GO:0042450)

Inferred computationally, by protein orthology, from the curated rice pathway; names of forms and residue numbers follow that pathway's proteins.

Part of: Amino acid biosynthesis

Steps in order:

(1) Conversion of NAcGlu to N-acetylglutamyl phosphate
NAcGlu + ATP => N-acetylglutamyl-phosphate + ADP
Location: plastid stroma
Catalyst: argB, acetylglutamate kinase activity (EC 2.7.2.8)
Where:
  NAcGlu = N-acetyl-L-glutamic acid
  N-acetylglutamyl-phosphate = N-acetyl-L-gamma-glutamyl phosphate
Followed by: step 2

(2) Conversion of N-acetylglutamyl phosphate to N-acetyl-L-glutamate-5-semialdehyde
N-acetylglutamyl-phosphate + NADPH => N-acetyl-L-glutamate 5-semialdehyde + NADP+ + Pi
Location: plastid stroma
Catalyst: argC, N-acetyl-gamma-glutamyl-phosphate reductase (NADP+) activity (EC 1.2.1.38)
Where:
  N-acetyl-L-glutamate 5-semialdehyde = 2-acetamido-5-oxopentanoic acid
Followed by: step 3

(3) Conversion of L-Glu to N-acetyl-L-ornithine
L-Glu + N-acetyl-L-glutamate 5-semialdehyde => N-acetyl-L-ornithine + 2OG
Location: plastid stroma
Catalyst: argD, aspartate-semialdehyde dehydrogenase (NADP+) activity (EC 1.2.1.11)
Where:
  L-Glu = L-glutamate(1-)
  N-acetyl-L-ornithine = N(2)-acetyl-L-ornithine
  2OG = 2-oxoglutarate(2-)
Followed by: step 4

(4) Synthesis of L-Ornithine catalyzed by acetyltransferase
N-acetyl-L-ornithine + L-Glu => L-Orn + NAcGlu
Location: plastid stroma
Catalyst: argJ, L-glutamate N-acetyltransferase activity, acting on acetyl-L-ornithine as donor (EC 2.3.1.35)
Where:
  L-Orn = L-ornithinium(1+)
Followed by: step 5
Leads on, in another pathway, to: ornithine carbamoyltransferase (in Proline biosynthesis V (from arginine)); Conversion of L-Ornithine to L-citrulline (in Arginine biosynthesis); ornithine carbamoyltransferase (L-ornithine to L-citrulline) (in Citrulline biosynthesis)

(5) Ornithine carbamoyltransferase
L-Orn + CAP => L-Cit + Pi
Location: plastid stroma
Where:
  CAP = carbamoyl phosphate
  L-Cit = L-citrulline zwitterion

(6) Conversion of L-citrulline to L-argininosuccinate
L-Asp + L-Cit + ATP => N-(L-Arginino)succinate + PPi + adenosine 5'-monophosphate
Location: plastid stroma
Catalyst: argG, argininosuccinate synthase activity (EC 6.3.4.5)
Where:
  L-Asp = L-aspartate(1-)
  N-(L-Arginino)succinate = (N(omega)-L-arginino)succinate(1-)
Follows, from another pathway: Conversion of L-Ornithine to L-citrulline (in Arginine biosynthesis)
Followed by: step 7

(7) Synthesis of Arginine from L-argininosuccinate
N-(L-Arginino)succinate => L-Arg + FUMA
Location: plastid stroma
Catalyst: argH, argininosuccinate lyase activity (EC 4.3.2.1)
Where:
  L-Arg = L-argininium(1+)
  FUMA = fumarate(1-)
Leads on, in another pathway, to: arginase (in Citrulline biosynthesis); Conversion of arginine to ornithine (in Arginine degradation)

Members (6): argB, argC, argD, argG, argH, argJ